Pathway: Mycolic acid biosynthesis - Streptomyces luomodiensis
KEGG pathway sluo00074
Organism: Streptomyces luomodiensis (Prokaryotes > Bacteria > Actinomycetota > Streptomyces)
The steps and any description are KEGG's general ones. This genome's genes are matched to them by orthology.
Class: Metabolism > Lipid metabolism

Reactions
  Acetyl-CoA => Malonyl-CoA. ATP + Acetyl-CoA + HCO3- <=> ADP + Orthophosphate + Malonyl-CoA (R00742, EC 6.4.1.2). Catalysed by acetyl-CoA/propionyl-CoA/long-chain acyl-CoA carboxylase, biotin carboxylase, biotin carboxyl carrier protein: PS467_16305, PS467_17880.
  Malonyl-CoA + Acyl-carrier protein => Malonyl-[acyl-carrier protein]. Malonyl-CoA + Acyl-carrier protein <=> CoA + Malonyl-[acyl-carrier protein] (R01626, EC 2.3.1.39). Catalysed by [acyl-carrier-protein] S-malonyltransferase: PS467_13795, PS467_15465, PS467_16340.
  Long-chain trans-2-enoyl-[acyl-carrier protein] => Long-chain acyl-[acyl-carrier protein]. Long-chain acyl-[acyl-carrier protein] + NAD+ <=> Long-chain trans-2-enoyl-[acyl-carrier protein] + NADH + H+ (R13261, EC 1.3.1.118). Catalysed by meromycolic acid enoyl-[acyl-carrier protein] reductase: PS467_07895, fabI (PS467_10845).
  Very-long-chain trans-2-enoyl-[acyl-carrier protein] => Very-long-chain acyl-[acyl-carrier protein]. Very-long-chain acyl-[acyl-carrier protein] + NAD+ <=> Very-long-chain trans-2-enoyl-[acyl-carrier protein] + NADH + H+ (R13265, EC 1.3.1.118). Catalysed by meromycolic acid enoyl-[acyl-carrier protein] reductase: PS467_07895, fabI.
  Ultra-long-chain mono-unsaturated trans-2-enoyl-[acyl-carrier protein] => Ultra-long-chain mono-unsaturated acyl-[acyl-carrier protein]. Ultra-long-chain mono-unsaturated acyl-[acyl-carrier protein] + NAD+ <=> Ultra-long-chain mono-unsaturated trans-2-enoyl-[acyl-carrier protein] + NADH + H+ (R13269, EC 1.3.1.118). Catalysed by meromycolic acid enoyl-[acyl-carrier protein] reductase: PS467_07895, fabI.
  Ultra-long-chain di-unsaturated trans-2-enoyl-[acyl-carrier protein] => Ultra-long-chain di-unsaturated acyl-[acyl-carrier protein]. Ultra-long-chain di-unsaturated acyl-[acyl-carrier protein] + NAD+ <=> Ultra-long-chain di-unsaturated trans-2-enoyl-[acyl-carrier protein] + NADH + H+ (R13273, EC 1.3.1.118). Catalysed by meromycolic acid enoyl-[acyl-carrier protein] reductase: PS467_07895, fabI.
  Very-long-chain acyl-CoA => Very-long-chain alpha-carboxyacyl-CoA. ATP + Very-long-chain acyl-CoA + HCO3- <=> ADP + Orthophosphate + Very-long-chain alpha-carboxyacyl-CoA (R13256, EC 6.4.1.-). Catalysed by acetyl-CoA/propionyl-CoA/long-chain acyl-CoA carboxylase, biotin carboxylase, biotin carboxyl carrier protein: PS467_16305, PS467_17880; propionyl-CoA/long-chain acyl-CoA carboxylase carboxyl transferase subunit: PS467_17855; acyl-CoA carboxylase epsilon subunit: PS467_17860.
  Apo-[acyl-carrier protein] => Acyl-carrier protein. CoA + Apo-[acyl-carrier protein] <=> Adenosine 3',5'-bisphosphate + Acyl-carrier protein (R01625, EC 2.7.8.7). Catalysed by holo-[acyl-carrier protein] synthase: PS467_24250.

Other genes on the map
  PS467_03235: acyl carrier protein [K02078]
  PS467_07885: phosphopantetheine-binding protein [K02078]
  PS467_13805: acyl carrier protein [K02078]
  PS467_16335: acyl carrier protein [K02078]
  PS467_16400: acyl carrier protein [K02078]
  PS467_19215: acyl carrier protein [K02078]
  PS467_38210: acyl carrier protein [K02078]
  PS467_15215: acyl-ACP desaturase [K03921; EC 1.14.19.2, 1.14.19.11, 1.14.19.26]
